Oxidative phosphorylation in Anadara broughtonii

Class: Energy metabolism. Proteins placed by automatic annotation (unreviewed entries).

Member: cytochrome-c oxidase (EC 7.1.1.9). Genes: COI (F4ZQN8)
  4 Fe(II)-[cytochrome c] + O2 + 8 H(+)(in) = 4 Fe(III)-[cytochrome c] + 2 H2O + 4 H(+)(out) [RHEA:11436]
